Organism: Physcomitrium patens
Source: MapMan bin assignment (MapMan store resource 542)

Genes assigned to this bin (2):
- pp3c12_18350v3.1
- pp3c3_27360v3.1

MapMan bin: RNA biosynthesis > RNA polymerase II-dependent transcription > transcription co-activation > TFIId complex > component TAF14
Identifier: 15.3.4.2.9
Parent bin: RNA biosynthesis > RNA polymerase II-dependent transcription > transcription co-activation > TFIId complex
